UMP biosynthesis via salvage pathway in Agrilactobacillus composti DSM 18527 = JCM 14202

Class: Pyrimidine metabolism. Proteins placed by automatic annotation (unreviewed entries).

Sub-pathway: UMP from uracil
Step 1 of 1: uracil phosphoribosyltransferase (EC 2.4.2.9). Genes: upp (FC83_GL002585, A0A0R1YB88)
  UMP + diphosphate = 5-phospho-alpha-D-ribose 1-diphosphate + uracil [RHEA:13017]
